L-tryptophan biosynthesis in Fervidobacterium ngatamarikiense

Class: Amino-acid biosynthesis. Proteins placed by automatic annotation (unreviewed entries).

Sub-pathway: L-tryptophan from chorismate
Step 5 of 5: tryptophan synthase (EC 4.2.1.20). Genes: trpB (JM64_09050, A0A172T4U1)
  (1S,2R)-1-C-(indol-3-yl)glycerol 3-phosphate + L-serine = D-glyceraldehyde 3-phosphate + L-tryptophan + H2O [RHEA:10532]
